Tetrahydrofolate interconversion in Candidatus Micropelagius thuwalensis

Class: One-carbon metabolism. Proteins placed by automatic annotation (unreviewed entries).

Member: glycine hydroxymethyltransferase (EC 2.1.2.1); D-alanine 2-hydroxymethyltransferase (EC 2.1.2.7). Genes: glyA (RS24_00920, U2WBP1)
  (6R)-5,10-methylene-5,6,7,8-tetrahydrofolate + glycine + H2O = (6S)-5,6,7,8-tetrahydrofolate + L-serine [RHEA:15481]
  (6R)-5,10-methylene-5,6,7,8-tetrahydrofolate + D-alanine + H2O = 2-methylserine + (6S)-5,6,7,8-tetrahydrofolate [RHEA:10064]
Member: methylenetetrahydrofolate reductase (NADH) (EC 1.5.1.54); methylenetetrahydrofolate reductase [NAD(P)H] (EC 1.5.1.20). Genes: RS24_00596 (U2XXJ4)
  (6S)-5-methyl-5,6,7,8-tetrahydrofolate + NAD(+) = (6R)-5,10-methylene-5,6,7,8-tetrahydrofolate + NADH + H(+) [RHEA:19821]
Member: methylenetetrahydrofolate dehydrogenase (NADP(+)) (EC 1.5.1.5); methenyltetrahydrofolate cyclohydrolase (EC 3.5.4.9). Genes: folD (RS24_01488, U2WSE1)
  (6R)-5,10-methylene-5,6,7,8-tetrahydrofolate + NADP(+) = (6R)-5,10-methenyltetrahydrofolate + NADPH [RHEA:22812]
  (6R)-5,10-methenyltetrahydrofolate + H2O = (6R)-10-formyltetrahydrofolate + H(+) [RHEA:23700]
